# Cysteine and methionine metabolism - Vibrio cyclitrophicus
KEGG pathway vcc00270
Organism: Vibrio cyclitrophicus (Prokaryotes > Bacteria > other Gammaproteobacteria > Vibrio)
Projected from a reference pathway through KEGG orthologs, so not all of it need apply to this organism.
Class: Metabolism > Amino acid metabolism

Methionine biosynthesis, aspartate => homoserine => methionine (module M00017, complete in this genome):
1) L-Aspartate => 4-Phospho-L-aspartate. ATP + L-Aspartate <=> ADP + 4-Phospho-L-aspartate (R00480, EC 2.7.2.4). Catalysed by aspartate kinase: FAZ90_02615, lysC (FAZ90_13335), FAZ90_18585; bifunctional aspartokinase / homoserine dehydrogenase 1: thrA (FAZ90_12510); bifunctional aspartokinase / homoserine dehydrogenase 2: FAZ90_01170.
2) 4-Phospho-L-aspartate => L-Aspartate 4-semialdehyde. L-Aspartate 4-semialdehyde + Orthophosphate + NADP+ <=> 4-Phospho-L-aspartate + NADPH + H+ (R02291, EC 1.2.1.11). Catalysed by aspartate-semialdehyde dehydrogenase: FAZ90_04580, asd (FAZ90_04815).
3) L-Aspartate 4-semialdehyde <=> L-Homoserine. L-Homoserine + NAD+ <=> L-Aspartate 4-semialdehyde + NADH + H+ (R01773, EC 1.1.1.3). Catalysed by bifunctional aspartokinase / homoserine dehydrogenase 1: thrA; bifunctional aspartokinase / homoserine dehydrogenase 2: FAZ90_01170. Alternatively: L-Homoserine + NADP+ <=> L-Aspartate 4-semialdehyde + NADPH + H+ (R01775, EC 1.1.1.3). Catalysed by bifunctional aspartokinase / homoserine dehydrogenase 1: thrA; bifunctional aspartokinase / homoserine dehydrogenase 2: FAZ90_01170.
4) L-Homoserine <=> O-Succinyl-L-homoserine. Succinyl-CoA + L-Homoserine <=> CoA + O-Succinyl-L-homoserine (R01777, EC 2.3.1.46). Catalysed by homoserine O-succinyltransferase/O-acetyltransferase: metA (FAZ90_08290).
5) O-Succinyl-L-homoserine => L-Cystathionine. O-Succinyl-L-homoserine + L-Cysteine <=> L-Cystathionine + Succinate (R03260, EC 2.5.1.48). Catalysed by cystathionine gamma-synthase: FAZ90_01165.
6) From the product of step 3: L-Homoserine => O-Phospho-L-homoserine. ATP + L-Homoserine <=> ADP + O-Phospho-L-homoserine (R01771, EC 2.7.1.39). Catalysed by homoserine kinase: thrB (FAZ90_12505).
7) O-Phospho-L-homoserine => L-Cystathionine. Reaction R13363. No gene is listed for this step.
8) L-Cystathionine => L-Homocysteine. L-Cystathionine + H2O <=> L-Homocysteine + Ammonia + Pyruvate (R01286, EC 4.4.1.13). Catalysed by cysteine-S-conjugate beta-lyase: FAZ90_09460; cysteine-S-conjugate beta-lyase: FAZ90_17900.
9) L-Homocysteine => L-Methionine. 5-Methyltetrahydrofolate + L-Homocysteine <=> Tetrahydrofolate + L-Methionine (R00946, EC 2.1.1.13). Catalysed by 5-methyltetrahydrofolate--homocysteine methyltransferase: metH (FAZ90_13340). Alternatively: 5-Methyltetrahydropteroyltri-L-glutamate + L-Homocysteine <=> Tetrahydropteroyltri-L-glutamate + L-Methionine (R04405, EC 2.1.1.14). Catalysed by 5-methyltetrahydropteroyltriglutamate--homocysteine methyltransferase: metE (FAZ90_05775), FAZ90_06690.

Cysteine biosynthesis, serine => cysteine (module M00021, complete in this genome):
1) L-Serine <=> O-Acetyl-L-serine. L-Serine + Acetyl-CoA <=> O-Acetyl-L-serine + CoA (R00586, EC 2.3.1.30). Catalysed by serine O-acetyltransferase: cysE (FAZ90_14190).
2) O-Acetyl-L-serine + Hydrogen sulfide => L-Cysteine. O-Acetyl-L-serine + Hydrogen sulfide <=> L-Cysteine + Acetate (R00897, EC 2.5.1.47). Catalysed by cysteine synthase: cysK (FAZ90_04135), FAZ90_10380.

Cysteine biosynthesis, methionine => cysteine (module M00609, partly present):
1) L-Methionine => S-Adenosyl-L-methionine. Orthophosphate + Diphosphate + S-Adenosyl-L-methionine <=> ATP + L-Methionine + H2O (R00177, EC 2.5.1.6). Catalysed by S-adenosylmethionine synthetase: metK (FAZ90_02220).
2) S-Adenosyl-L-methionine => S-Adenosyl-L-homocysteine. Reaction R10404. No gene is listed for this step.
3) S-Adenosyl-L-homocysteine => S-Ribosyl-L-homocysteine. S-Adenosyl-L-homocysteine + H2O <=> S-Ribosyl-L-homocysteine + Adenine (R00194, EC 3.2.2.9). Catalysed by adenosylhomocysteine nucleosidase: mtnN (FAZ90_12580).
4) S-Ribosyl-L-homocysteine => L-Homocysteine. S-Ribosyl-L-homocysteine <=> (S)-4,5-Dihydroxypentane-2,3-dione + L-Homocysteine (R01291, EC 4.4.1.21). Catalysed by S-ribosylhomocysteine lyase: luxS (FAZ90_02715).
5) L-Homocysteine => L-Cystathionine. Reaction R10305. No gene is listed for this step.
6) L-Cystathionine <=> L-Cysteine. Reaction R01001. No gene is listed for this step.

Further reactions:
- 5'-Methylthioadenosine => 5-Methylthio-D-ribose. 5'-Methylthioadenosine + H2O <=> Adenine + 5-Methylthio-D-ribose (R01401, EC 3.2.2.9). Catalysed by adenosylhomocysteine nucleosidase: mtnN.
- 5'-Methylthioadenosine => S-Methyl-5-thio-D-ribose 1-phosphate. 5'-Methylthioadenosine + Orthophosphate <=> Adenine + S-Methyl-5-thio-D-ribose 1-phosphate (R01402, EC 2.4.2.28). Catalysed by purine-nucleoside/S-methyl-5'-thioadenosine phosphorylase / adenosine deaminase: pgeF (FAZ90_12210).
- 4-Methylthio-2-oxobutanoic acid => L-Methionine. 4-Methylthio-2-oxobutanoic acid + L-Glutamate <=> L-Methionine + 2-Oxoglutarate (R07396, EC 2.6.1.57). Catalysed by aromatic-amino-acid transaminase: FAZ90_09000.
- Methanethiol => L-Methionine. O-Acetyl-L-homoserine + Methanethiol <=> L-Methionine + Acetate (R00651, EC 2.5.1.49). Catalysed by O-acetylhomoserine (thiol)-lyase: FAZ90_12940.
- 5'-Methylthioadenosine => 5'-S-Methyl-5'-thioinosine. 5'-Methylthioadenosine + H2O <=> 5'-S-Methyl-5'-thioinosine + Ammonia (R09660, EC 3.5.4.31). Catalysed by 5-methylthioadenosine/S-adenosylhomocysteine deaminase: FAZ90_17355, FAZ90_13525.
- S-Inosyl-L-homocysteine => S-Adenosyl-L-homocysteine. S-Adenosyl-L-homocysteine + H2O <=> S-Inosyl-L-homocysteine + Ammonia (R00193, EC 3.5.4.28). Catalysed by 5-methylthioadenosine/S-adenosylhomocysteine deaminase: FAZ90_17355, FAZ90_13525.
- L-Homoserine => O-Acetyl-L-homoserine. Acetyl-CoA + L-Homoserine <=> CoA + O-Acetyl-L-homoserine (R01776, EC 2.3.1.31). Catalysed by homoserine O-succinyltransferase/O-acetyltransferase: metA.
- O-Acetyl-L-homoserine => L-Homocysteine. O-Acetyl-L-homoserine + Hydrogen sulfide <=> L-Homocysteine + Acetate (R01287, EC 2.5.1.49). Catalysed by O-acetylhomoserine (thiol)-lyase: FAZ90_12940.
- O-Acetyl-L-homoserine => L-Homocysteine. O-Acetyl-L-homoserine + Thiosulfate + Thioredoxin + H+ <=> L-Homocysteine + Sulfite + Thioredoxin disulfide + Acetate (R02026). Catalysed by cystathionine gamma-synthase: FAZ90_01165; O-acetylhomoserine (thiol)-lyase: FAZ90_12940.
- O-Acetyl-L-homoserine => L-Cystathionine. O-Acetyl-L-homoserine + L-Cysteine <=> L-Cystathionine + Acetate (R03217, EC 2.5.1.48). Catalysed by cystathionine gamma-synthase: FAZ90_01165.
- O-Succinyl-L-homoserine => 2-Oxobutanoate. O-Succinyl-L-homoserine + H2O <=> 2-Oxobutanoate + Succinate + Ammonia (R00999, EC 2.5.1.48). Catalysed by cystathionine gamma-synthase: FAZ90_01165.
- 2-Oxobutanoate <=> (S)-2-Aminobutanoate. (S)-2-Aminobutanoate + 2-Oxoglutarate <=> 2-Oxobutanoate + L-Glutamate (R10991, EC 2.6.1.42). Catalysed by branched-chain amino acid aminotransferase: FAZ90_15015.
- (S)-2-Aminobutanoate => gamma-L-Glutamyl-L-2-aminobutyrate. ATP + L-Glutamate + (S)-2-Aminobutanoate <=> ADP + Orthophosphate + gamma-L-Glutamyl-L-2-aminobutyrate (R10993, EC 6.3.2.2). Catalysed by glutamate---cysteine ligase: FAZ90_02705.
- gamma-L-Glutamyl-L-2-aminobutyrate => Ophthalmate. ATP + gamma-L-Glutamyl-L-2-aminobutyrate + Glycine <=> ADP + Orthophosphate + Ophthalmate (R10994, EC 6.3.2.3). Catalysed by glutathione synthase: gshB (FAZ90_02195), FAZ90_18675.
- O-Succinyl-L-homoserine => L-Homocysteine. O-Succinyl-L-homoserine + Hydrogen sulfide <=> L-Homocysteine + Succinate (R01288, EC 2.5.1.48). Catalysed by cystathionine gamma-synthase: FAZ90_01165.
- L-Cysteine <=> Pyruvate. L-Cysteine + H2O <=> Hydrogen sulfide + Pyruvate + Ammonia (R00782, EC 4.4.1.13). Catalysed by cysteine-S-conjugate beta-lyase: FAZ90_09460; cysteine-S-conjugate beta-lyase: FAZ90_17900.
- 3-Sulfino-L-alanine <=> L-Alanine + Sulfur dioxide (R00863, EC 4.1.1.12). Catalysed by aspartate 4-decarboxylase: FAZ90_22230.
- 3-Sulfino-L-alanine => 3-Sulfinylpyruvate. 3-Sulfino-L-alanine + 2-Oxoglutarate <=> 3-Sulfinylpyruvate + L-Glutamate (R02619, EC 2.6.1.1). Catalysed by aspartate aminotransferase: FAZ90_21910.
- Mercaptopyruvate => Pyruvate. Mercaptopyruvate + Thioredoxin <=> Hydrogen sulfide + Pyruvate + Thioredoxin disulfide (R03105, EC 2.8.1.2). Catalysed by thiosulfate/3-mercaptopyruvate sulfurtransferase: FAZ90_20520.
- L-Cysteine <=> Mercaptopyruvate. L-Cysteine + 2-Oxoglutarate <=> Mercaptopyruvate + Glutamate (R00896, EC 2.6.1.1). Catalysed by aspartate aminotransferase: FAZ90_21910.
- L-Cysteate <=> 3-Sulfopyruvate. L-Cysteate + 2-Oxoglutarate <=> 3-Sulfopyruvate + L-Glutamate (R02433, EC 2.6.1.1). Catalysed by aspartate aminotransferase: FAZ90_21910.
- L-Cysteine <=> D-Cysteine (R00903, EC 5.1.1.10). Catalysed by amino-acid racemase: FAZ90_18840.
- L-Cystine => Thiocysteine. L-Cystine + H2O <=> Pyruvate + Ammonia + Thiocysteine (R02408, EC 4.4.1.13). Catalysed by cysteine-S-conjugate beta-lyase: FAZ90_09460; cysteine-S-conjugate beta-lyase: FAZ90_17900.
- L-Serine => Dehydroalanine. L-Serine <=> Dehydroalanine + H2O (R00590, EC 4.3.1.17). Catalysed by L-serine dehydratase: FAZ90_15950, FAZ90_08945, FAZ90_10195.
- O-Phospho-L-serine <=> 3-Phosphonooxypyruvate. O-Phospho-L-serine + 2-Oxoglutarate <=> 3-Phosphonooxypyruvate + L-Glutamate (R04173, EC 2.6.1.52). Catalysed by phosphoserine aminotransferase: serC (FAZ90_09040).
- 3-Phosphonooxypyruvate <=> 3-Phospho-D-glycerate. 3-Phospho-D-glycerate + NAD+ <=> 3-Phosphonooxypyruvate + NADH + H+ (R01513, EC 1.1.1.95). Catalysed by D-3-phosphoglycerate dehydrogenase / 2-oxoglutarate reductase: serA (FAZ90_02265).
- O-Phospho-L-serine => L-Cysteine. O-Phospho-L-serine + Hydrogen sulfide <=> L-Cysteine + Orthophosphate (R07274, EC 2.5.1.47). Catalysed by cysteine synthase: cysK, FAZ90_10380.
- 1-Aminocyclopropane-1-carboxylate => 2-Oxobutanoate. 1-Aminocyclopropane-1-carboxylate + H2O <=> 2-Oxobutanoate + Ammonia (R00997, EC 3.5.99.7). Catalysed by 1-aminocyclopropane-1-carboxylate deaminase: FAZ90_05715.
- L-Methionine S-oxide => L-Methionine. L-Methionine + Thioredoxin disulfide + H2O <=> L-Methionine S-oxide + Thioredoxin (R02025, EC 1.8.4.14). Catalysed by L-methionine (R)-S-oxide reductase: FAZ90_07140.
- (2R)-3-Sulfolactate <=> 3-Sulfopyruvate. (2R)-3-Sulfolactate + NAD+ <=> 3-Sulfopyruvate + NADH + H+ (R07136, EC 1.1.1.37). Catalysed by malate dehydrogenase: mdh (FAZ90_13130).

Modules complete in this genome:
- Cysteine biosynthesis, serine => cysteine (M00021)
- Methionine biosynthesis, aspartate => homoserine => methionine (M00017)
